LPS core biosynthesis in Chromohalobacter israelensis DSM 3043

Class: Bacterial outer membrane biogenesis. Proteins placed by automatic annotation (unreviewed entries).

Member: lipid IVA 3-deoxy-D-manno-octulosonic acid transferase (EC 2.4.99.12). Genes: Csal_0018 (Q1R1M5)
  lipid IVA (E. coli) + CMP-3-deoxy-beta-D-manno-octulosonate = alpha-Kdo-(2->6)-lipid IVA (E. coli) + CMP + H(+) [RHEA:28066]
Member: 3-deoxy-D-manno-octulosonic acid kinase (EC 2.7.1.166). Genes: kdkA (Csal_0015, Q1R1M8)
  an alpha-Kdo-(2->6)-lipid IVA + ATP = a 4-O-phospho-alpha-Kdo-(2->6)-lipid IVA + ADP + H(+) [RHEA:74271]
